Organism: Lotus japonicus
Source: MapMan bin assignment (PLAZA 5.0)

Genes assigned to this bin (1):
- Lj1g0025305

MapMan bin: Carbohydrate metabolism > starch metabolism > degradation > maltose metabolism > cytosolic glucanotransferase (DPE2)
Identifier: 3.2.3.5.1
Parent bin: Carbohydrate metabolism > starch metabolism > degradation > maltose metabolism
